Pathway: Homologous recombination - Candidatus Desulfofervidus auxilii
KEGG pathway daw03440
Organism: Candidatus Desulfofervidus auxilii (Prokaryotes > Bacteria > Thermodesulfobacteriota > Desulfofervidus)
Genes are placed on KEGG's reference pathway by orthology. The organism may not use every step.
Only part of this genome's gene assignments is listed here.
Class: Genetic Information Processing > Replication and repair

Genes
* HS1_001983: polynucleotide phosphorylase/polyadenylase [K00962; EC 2.7.7.8]
* HS1_000976: DNA primase, DnaG domain protein [K02316; EC 2.7.7.101]
* HS1_001531: DNA polymerase III, beta chain [K02338; EC 2.7.7.7]
* HS1_000849: DNA polymerase III subunit gamma/tau [K02343; EC 2.7.7.7]
